One subsystem of AGORA2 Eggerthella lenta 19C, a genome-scale metabolic model of Eggerthella lenta 19C, version 2.01: 12 reactions and 24 genes.

1. Sedoheptulose 1,7-bisphosphate D-glyceraldehyde-3-phosphate-lyase, EC 4.1.2.13
   Sedoheptulose 1,7-bisphosphate <-> Dihydroxyacetone phosphate + D-Erythrose 4-phosphate  (cytosol)
   Genes: Eggerthella_lenta_19C.CDS.748 or Eggerthella_lenta_19C.CDS.748_CDS

2. Transaldolase, EC 2.2.1.2
   Glyceraldehyde 3-phosphate + Sedoheptulose 7-phosphate <-> D-Erythrose 4-phosphate + D-Fructose 6-phosphate  (cytosol)
   Genes: Eggerthella_lenta_19C.CDS.417 or Eggerthella_lenta_19C.CDS.417_CDS

3. Transketolase, EC 2.2.1.1
   D-Erythrose 4-phosphate + D-xylulose 5-phosphate(2-) <-> D-Fructose 6-phosphate + Glyceraldehyde 3-phosphate  (cytosol)
   Genes: (Eggerthella_lenta_19C.CDS.2518 or Eggerthella_lenta_19C.CDS.2518_CDS) or (Eggerthella_lenta_19C.CDS.2517_CDS or Eggerthella_lenta_19C.CDS.2517)

4. Transketolase, EC 2.2.1.1
   alpha-D-Ribose 5-phosphate + D-xylulose 5-phosphate(2-) <-> Glyceraldehyde 3-phosphate + Sedoheptulose 7-phosphate  (cytosol)
   Genes: (Eggerthella_lenta_19C.CDS.2518_CDS or Eggerthella_lenta_19C.CDS.2518) or (Eggerthella_lenta_19C.CDS.2517 or Eggerthella_lenta_19C.CDS.2517_CDS)

5. beta-D-Glucose:NAD+ 1-oxoreductase, EC 1.1.1.47
   beta D-glucose + NAD+ <-> Gluconolactone + H+ + NADH  (cytosol)
   Genes: (Eggerthella_lenta_19C.CDS.2344_CDS or Eggerthella_lenta_19C.CDS.2344) or (Eggerthella_lenta_19C.CDS.2344 or Eggerthella_lenta_19C.CDS.2344_CDS)

6. beta-D-Glucose:NADP+ 1-oxoreductase, EC 1.1.1.47
   beta D-glucose + NADP+ <-> Gluconolactone + H+ + NADPH  (cytosol)
   Genes: (Eggerthella_lenta_19C.CDS.2344 or Eggerthella_lenta_19C.CDS.2344_CDS) or (Eggerthella_lenta_19C.CDS.2344 or Eggerthella_lenta_19C.CDS.2344_CDS)

7. 6-Phosphogluconolactonase, EC 3.1.1.31
   6-phospho-D-glucono-1,5-lactone + H2O -> 6-Phospho-D-gluconate + H+  (cytosol)
   Genes: Eggerthella_lenta_19C.CDS.871 or Eggerthella_lenta_19C.CDS.871_CDS

8. Phosphoribosylpyrophosphate Synthetase, EC 2.7.6.1
   ATP + alpha-D-Ribose 5-phosphate <-> AMP + H+ + 5-Phospho-alpha-D-ribose 1-diphosphate  (cytosol)
   Genes: Eggerthella_lenta_19C.CDS.1536_CDS or Eggerthella_lenta_19C.CDS.1536

9. D-Ribulokinase, EC 2.7.1.47
   ATP + D-ribulose -> ADP + H+ + D-ribulose 5-phosphate(2-)  (cytosol)
   Genes: Eggerthella_lenta_19C.CDS.2186_CDS or Eggerthella_lenta_19C.CDS.2186

10. Ribulose 5-Phosphate 3-Epimerase, EC 5.1.3.1
   D-ribulose 5-phosphate(2-) <-> D-xylulose 5-phosphate(2-)  (cytosol)
   Genes: (Eggerthella_lenta_19C.CDS.627 or Eggerthella_lenta_19C.CDS.627_CDS) or (Eggerthella_lenta_19C.CDS.2925 or Eggerthella_lenta_19C.CDS.2925_CDS)

11. Ribose-5-Phosphate Isomerase, EC 5.3.1.6
   alpha-D-Ribose 5-phosphate <-> D-ribulose 5-phosphate(2-)  (cytosol)
   Genes: Eggerthella_lenta_19C.CDS.475_CDS or Eggerthella_lenta_19C.CDS.475

12. Xylitol Dehydrogenase (D-Xyulose-Forming), EC 1.1.1.9
   NAD+ + xylitol <-> H+ + NADH + D-xylulose  (cytosol)
   Genes: Eggerthella_lenta_19C.CDS.2939 or Eggerthella_lenta_19C.CDS.2939_CDS

Subsystem: Pentose phosphate pathway